MapMan bin: Protein biosynthesis > ribosome biogenesis > large ribosomal subunit (LSU) > LSU processome > 60S ribosomal subunit cytoplasmic maturation > ribosome assembly factor (eIF6)
Species: Lotus japonicus
Database: MapMan bin assignment (MapMan store resource 543)
Identifier: 17.1.2.2.3.8
Parent bin: Protein biosynthesis > ribosome biogenesis > large ribosomal subunit (LSU) > LSU processome > 60S ribosomal subunit cytoplasmic maturation

Genes assigned to this bin (1):
- lotjagi2g1v0168500
